MapMan bin: External stimuli response > pathogen > pattern-triggered immunity (PTI) network > fungal elicitor response > CERK1-LYK5 chitin receptor complex
Species: Triticum dicoccoides
Database: MapMan bin assignment (PLAZA 5.0)
Identifier: 26.9.1.2.1
Parent bin: External stimuli response > pathogen > pattern-triggered immunity (PTI) network > fungal elicitor response
Child terms with annotated genes: External stimuli response > pathogen > pattern-triggered immunity (PTI) network > fungal elicitor response > CERK1-LYK5 chitin receptor complex > component CERK1 (4)

External stimuli response > pathogen > pattern-triggered immunity (PTI) network > fungal elicitor response > CERK1-LYK5 chitin receptor complex > component CERK1 (4):
TRIDC6AG061330, TRIDC6BG068800, TRIDC6BG068830, TRIDC7BG025660
